# Carbohydrate metabolism > oxidative pentose phosphate pathway > oxidative phase

Organism: Galdieria sulphuraria
Source: MapMan bin assignment (Mercator4 X4, Ensembl Plants 39)

Carbohydrate metabolism > oxidative pentose phosphate pathway > oxidative phase > glucose-6-phosphate dehydrogenase (2):
- Gasu_04100 (glucose-6-phosphate 1-dehydrogenase)
- Gasu_42750 (glucose-6-phosphate 1-dehydrogenase)

Carbohydrate metabolism > oxidative pentose phosphate pathway > oxidative phase > 6-phosphogluconolactonase (1):
- Gasu_43900 (6-phosphogluconolactonase)

Carbohydrate metabolism > oxidative pentose phosphate pathway > oxidative phase > 6-phosphogluconate dehydrogenase (2):
Gasu_02840, Gasu_15770

Identifier: 3.10.1
Parent bin: Carbohydrate metabolism > oxidative pentose phosphate pathway
Child terms with annotated genes: Carbohydrate metabolism > oxidative pentose phosphate pathway > oxidative phase > glucose-6-phosphate dehydrogenase (2); Carbohydrate metabolism > oxidative pentose phosphate pathway > oxidative phase > 6-phosphogluconolactonase (1); Carbohydrate metabolism > oxidative pentose phosphate pathway > oxidative phase > 6-phosphogluconate dehydrogenase (2)
